Homologous recombination - Brevibacillus sedimenti
KEGG pathway ased03440
Organism: Brevibacillus sedimenti (Prokaryotes > Bacteria > Bacilli > Brevibacillus)
Derived from the reference map by orthology, which does not show that the pathway is active here.
Only part of this genome's gene assignments is listed here.
Class: Genetic Information Processing > Replication and repair

Homologous recombination (HR) is essential for the accurate repair of DNA double-strand breaks (DSBs), potentially lethal lesions. HR takes place in the late S-G2 phase of the cell cycle and involves the generation of a single-stranded region of DNA, followed by strand invasion, formation of a Holliday junction, DNA synthesis using the intact strand as a template, branch migration and resolution. It is investigated that RecA/Rad51 family proteins play a central role. The breast cancer susceptibility protein Brca2 and the RecQ helicase BLM (Bloom syndrome mutated) are tumor suppressors that maintain genome integrity, at least in part, through HR.

## Genes
- pnp (IRT44_16205): polyribonucleotide nucleotidyltransferase [K00962; EC 2.7.7.8]
- ruvC (IRT44_11705): crossover junction endodeoxyribonuclease RuvC [K01159; EC 3.1.21.10]
- IRT44_12560: DNA primase [K02316; EC 2.7.7.101]
- polA (IRT44_10465): DNA polymerase I [K02335; EC 2.7.7.7]
- IRT44_10325: DNA polymerase III subunit alpha [K02337; EC 2.7.7.7]
- dnaN (IRT44_05245): DNA polymerase III subunit beta [K02338; EC 2.7.7.7]
- holB (IRT44_05565): DNA polymerase III subunit delta' [K02341; EC 2.7.7.7]
- ssb (IRT44_05095): single-strand DNA-binding protein [K03111]
- IRT44_18290: DNA topoisomerase III [K03169; EC 5.6.2.1]
- IRT44_02105: DNA repair exonuclease [K03547]
- ruvA (IRT44_11710): Holliday junction branch migration protein RuvA [K03550]
- ruvB (IRT44_11715): Holliday junction branch migration DNA helicase RuvB [K03551; EC 5.6.2.4]
- recA (IRT44_16055): recombination protein RecA [K03553]
- recO (IRT44_12535): DNA repair protein RecO (recombination protein O) [K03584]
- recF (IRT44_05255): DNA replication and repair protein RecF [K03629]
- recN (IRT44_13795): DNA repair protein RecN (Recombination protein N) [K03631]
- IRT44_14185: RecQ family ATP-dependent DNA helicase [K03654; EC 5.6.2.4]
- recG (IRT44_17895): ATP-dependent DNA helicase RecG [K03655; EC 5.6.2.4]
- IRT44_00045: ATP-dependent helicase [K03657; EC 5.6.2.4]
- pcrA (IRT44_08085): DNA helicase PcrA [K03657; EC 5.6.2.4]
- IRT44_10560: UvrD-helicase domain-containing protein [K03657; EC 5.6.2.4]
- IRT44_15860: UvrD-helicase domain-containing protein [K03657; EC 5.6.2.4]
- IRT44_16265: PolC-type DNA polymerase III [K03763; EC 2.7.7.7]
- priA (IRT44_18000): primosomal protein N' [K04066; EC 5.6.2.4]
- recR (IRT44_05510): recombination protein RecR [K06187]
- recJ (IRT44_11790): single-stranded-DNA-specific exonuclease [K07462; EC 3.1.-.-]
- dnaI (IRT44_10510): primosomal protein DnaI [K11144]
- addA (IRT44_02825): helicase-exonuclease AddAB subunit AddA [K16898; EC 5.6.2.4, 3.1.-.-]
- addB (IRT44_02830): helicase-exonuclease AddAB subunit AddB [K16899; EC 5.6.2.4, 3.1.-.-]
